Antigen Presentation: Folding, assembly and peptide loading of class I MHC

Organism: Plasmodium falciparum
Source: Reactome R-PFA-983170

Inferred computationally, by protein orthology, from the curated human pathway; names of forms and residue numbers follow that pathway's proteins.

References, PMID: 19178136, 18926908, 18641646, 15224092, 12495737

Parent pathway: Class I MHC mediated antigen processing & presentation

Steps (the source gives no order):

Step 1: Coat Assembly
SEC23:SEC24 [cytosol] + SAR1B:GTP [endoplasmic reticulum membrane] => SAR1B:GTP:SEC23:SEC24 [endoplasmic reticulum membrane]
Where:
  SEC23:SEC24 = complex of SEC24, SEC23A (PF3D7_0822600)
  SEC24 = any of SEC24A (PF3D7_1361100), SEC24B (PF3D7_1361100)
  SAR1B:GTP = complex of GTP, SAR1B (PF3D7_0416800)
  SAR1B:GTP:SEC23:SEC24 = complex of SAR1B:GTP, SEC23:SEC24
References, PMID: 10825291, 10982397

Step 2: Transport of Antigen peptide in to ER
oligopeptide fragment (8-16aa) [cytosol] + 2 ATP [cytosol] + H2O [cytosol] => oligopeptide fragment [endoplasmic reticulum lumen] + 2 Pi [cytosol] + 2 ADP [cytosol]
Enzyme or catalyst: TAP [endoplasmic reticulum membrane], ABC-type peptide antigen transporter activity (EC 7.4.2.14)
Where:
  oligopeptide fragment (8-16aa) = oligopeptide
  oligopeptide fragment = oligopeptide
  TAP = complex of Homologues of TAP1, Homologues of TAP2
  Homologues of TAP1 = any of TAP1 (PF3D7_0523000), TAP1 (ABCB6), TAP1 (PF3D7_1145500), TAP1 (PF3D7_1447900)
  Homologues of TAP2 = any of TAP2 (PF3D7_0523000), TAP2 (ABCB6), TAP2 (PF3D7_1145500), TAP2 (PF3D7_1447900)
References, PMID: 10600378, 19261456, 8342042, 12645939
Follows, from another pathway: Proteasomal cleavage of substrate (in Antigen processing: Ubiquitination & Proteasome degradation); Proteasomal clevage of exogenous antigen (immunoproteasome catalyst) (in Cross-presentation of soluble exogenous antigens (endosomes)); Proteasomal cleavage of intracellular substrate (immunoproteasome catalyst) (in Antigen processing: Ub, ATP-independent proteasomal degradation); Proteasomal cleavage of intracellular substrate (PA28-alpha-beta-20S proteasome catalyst) (in Antigen processing: Ub, ATP-independent proteasomal degradation)

Genes (7): ABCB6, PF3D7_0416800, PF3D7_0523000, PF3D7_0822600, PF3D7_1145500, PF3D7_1361100, PF3D7_1447900